One subsystem of Chlorella Ohadii GEM (fayazsoleymani/c_ohadii_GEM), a genome-scale metabolic model of Chlorella ohadii: 8 reactions and 12 genes.

- phosphoenolpyruvate + hydrogencarbonate -> phosphate + oxaloacetate in the cytoplasm. phosphoenolpyruvate carboxylase (EC 4.1.1.31), encoded by KAI7846334.1 or KAI7840424.1 or KAI7840423.1. KEGG R00345.
- H2O + GlcMan9GlcNAc2-proteins -> D-glucosyl-alpha(1rarr3)- alpha-D-mannose + Man8-GlcNAc2-protein-A123B12 in the cytoplasm. glycoprotein endo-alpha-1,2-mannosidase (EC 3.2.1.130), encoded by KAI7837064.1.
- histidinol [chloroplast] -> histidinol [mitochondrion]. tRXN_HISTIDINOL_ch_mi, no gene assigned.
- UMP [mitochondrion] -> UMP [cytoplasm]. tRXN_UMP_mi_cy, no gene assigned.
- H+ + NADPH + L-aspartyl-4-phosphate -> phosphate + NADP+ + L-aspartate 4-semialdehyde in the mitochondrion. aspartate-semialdehyde dehydrogenase;aspartate semialdehyde dehydrogenase;aspartate-beta-semialdehyde dehydrogenase (EC 1.2.1.11), encoded by KAI7841084.1. KEGG R02291.
- Anthranilate [chloroplast] -> anthranilate [cytoplasm]. tRXN_ANTHRANILATE_ch_cy, no gene assigned. Closed in the default model.
- Malonyl-[acyl-carrier protein] + Decanoyl-ACP -> Acyl-carrier protein + CO2 + 3-oxododecanoyl-acp in the cytoplasm. Decanoyl-[acyl-carrier protein]:malonyl-[acyl-carrier-protein] C-acyltransferase (decarboxylating), encoded by (KAI7835373.1 and KAI7839836.1 and KAI7841988.1) or KAI7838733.1 or KAI7836640.1 or KAI7844434.1. Closed in the default model.
- [GP0201] PE(18:0/18:3(5Z,9Z,12Z)) + 2 H+ + oxygen + 2 Reduced-ferredoxins -> [GP0201] PE(18:0/18:4(5Z,9Z,12Z,15Z)) + 2 H2O + 2 Oxidized-ferredoxins in the endoplasmicReticulum. sn-2 acyl-lipid omega-3 desaturase, chloroplastic, encoded by KAI7841385.1. Closed in the default model.

Subsystem: formaldehyde assimilation I (serine pathway)